One subsystem of 16bestgem Ectocarpus fasciculatus MALE, a genome-scale metabolic model of Ectocarpus fasciculatus: 3 reactions and 18 genes.

1. RXN0-5055
   acetyl-CoA + a [carboxyl-carrier protein dimer]-N6-carboxybiotinyl-L-lysine → malonyl-CoA + a [biotin carboxyl-carrier-protein dimer]-N6-biotinyl-L-lysine  (cytosol)
   Genes: (E_fasciculatus_M_contig53_14460_1) or (E_fasciculatus_M_contig65_16018_1) or (E_fasciculatus_M_contig131_2862_1) or (E_fasciculatus_M_contig739_17070_1 and E_fasciculatus_M_contig203_6731_1 and E_fasciculatus_M_contig203_6774_1) or (E_fasciculatus_M_contig161_4591_1) or (E_fasciculatus_M_contig140_3412_1) or (E_fasciculatus_M_contig419_12811_1 and E_fasciculatus_M_contig133_2915_1) or (E_fasciculatus_M_contig13_2594_1) or (E_fasciculatus_M_contig133_2916_1 and E_fasciculatus_M_contig140_3412_1) or (E_fasciculatus_M_contig133_2916_1) or (E_fasciculatus_M_contig203_6731_1 and E_fasciculatus_M_contig203_6774_1) or (E_fasciculatus_M_contig739_17070_1) or (E_fasciculatus_M_contig133_2916_1 and E_fasciculatus_M_contig419_12811_1 and E_fasciculatus_M_contig140_3412_1 and E_fasciculatus_M_contig133_2915_1) or (E_fasciculatus_M_contig43_12987_1) or (E_fasciculatus_M_contig255_8532_1) or (E_fasciculatus_M_contig38_11747_1) or (E_fasciculatus_M_contig84_18052_1)

2. malonyl-ACP:[acyl-carrier-protein] transferase
   malonyl-CoA + a soluble [acyl-carrier protein] → CoA + a malonyl-[acp]  (cytosol)
   Genes: E_fasciculatus_M_contig21_7043_1

3. beta-ketoacyl-ACP synthase (2)
   acetyl-CoA + a malonyl-[acp] + H+ → an acetoacetyl-[acp] + CoA + CO2  (cytosol)
   Genes: E_fasciculatus_M_contig3_10101_1

Subsystem: fatty acid biosynthesis initiation I